D-Amino acid metabolism - Thermococcus guaymasensis
KEGG pathway tgy00470
Organism: Thermococcus guaymasensis (Prokaryotes > Archaea > Methanobacteriota > Thermococcus)
Genes are placed on KEGG's reference pathway by orthology. The organism may not use every step.
Class: Metabolism > Metabolism of other amino acids

[Reactions]
- L-Aspartate <=> D-Aspartate (R00491, EC 5.1.1.13). Catalysed by aspartate racemase: X802_10470.
- D-Glutamine => D-Glutamate. D-Glutamine + H2O <=> D-Glutamate + Ammonia (R01579, EC 3.5.1.2). Catalysed by phosphoribosylformylglycinamidine synthase subunit PurQ / glutaminase: X802_06590.

[Compounds on the reference map, across all species]
Pyruvate; L-Glutamate; 2-Oxoglutarate; Oxaloacetate; Glycine; L-Alanine; L-Lysine; L-Aspartate; L-Arginine; L-Glutamine; L-Serine; L-Methionine; L-Ornithine; L-Phenylalanine; Acetaldehyde; L-Cysteine; D-Alanine; Putrescine; L-Histidine; L-Proline; Phenylpyruvate; L-Threonine; D-Glutamate; D-Aspartate; 5-Aminopentanoate; 2,5-Dioxopentanoate; D-Ornithine; N-Acetyl-L-glutamate; LL-2,6-Diaminoheptanedioate; meso-2,6-Diaminoheptanedioate; UDP-N-acetylmuramoyl-L-alanyl-D-glutamate; D-Lysine; D-Serine; D-Proline; D-Arginine; D-Cysteine; D-Glutamine; D-Threonine; D-Methionine; D-Alanyl-D-alanine; 5-Amino-2-oxopentanoic acid; Hydroxyproline; 4-Methylthio-2-oxobutanoic acid; Bacitracin; Cadaverine; D-Lombricine; 5-Oxo-D-proline; D-Phenylalanine; N-Phospho-D-lombricine; 6-Amino-2-oxohexanoate; 2-Amino-4-oxopentanoic acid; cis-4-Hydroxy-D-proline; 1-Pyrroline-2-carboxylate; 5-Guanidino-2-oxopentanoate; 5-D-Glutamyl-D-glutamyl-peptide; (2R,4S)-2,4-Diaminopentanoate; O-D-Alanyl-poly(ribitol phosphate); 1-Pyrroline-4-hydroxy-2-carboxylate; D-Alanyl-alanyl-poly(glycerolphosphate); (2R,5S)-2,5-Diaminohexanoate; N-Acetyl-D-phenylalanine; 2-Amino-5-oxohexanoate; Linatine; 2-Oxo-4-hydroxy-5-aminovalerate; Pyrrole-2-carboxylate; D-Histidine; Staphylopine; (2S)-2-Amino-4-{[(1R)-1-carboxy-2-(1H-imidazol-4-yl)ethyl]amino}butanoate; N-Acetyl-D-glutamate

[Related pathways]
- Glycolysis / Gluconeogenesis; Citrate cycle (TCA cycle); Alanine, aspartate and glutamate metabolism; Glycine, serine and threonine metabolism; Cysteine and methionine metabolism; Lysine biosynthesis; Arginine and proline metabolism; Phenylalanine metabolism; Pyruvate metabolism
